Carbohydrate-active enzymes of one genome, by CAZy family (locus or protein name [GenBank protein]).
Glycoside Hydrolases (GH) in 47 proteins; GlycosylTransferases (GT) in 46 proteins; Carbohydrate Esterases (CE) in 3 proteins; Carbohydrate-Binding Modules (CBM) in 12 proteins

GH1 (2): HFS01_00325 [QQI58992.1]; HFS01_18960 (BglA) [QQI62401.1]
GH3 (2): HFS01_15115 (BglX) [QQI61693.1]; HFS01_13680 (NagZ) [QQI61445.1]
GH4 (2): HFS01_13140 [QQI61352.1]; HFS01_21335 (MelA) [QQI62829.1]
GH8 (1): HFS01_01140 (BcsZ) [QQI59144.1]
GH13 (4): HFS01_00880 [QQI59096.1]; HFS01_20490 (TreC) [QQI62680.1]; HFS01_09625 (AmyA) [QQI60700.1]; HFS01_11770 (TreY) [QQI61101.1]
GH18+CBM5 (1): HFS01_03955 [QQI59666.1]
GH19+CBM73 (1): HFS01_05115 [QQI59885.1]
GH23 (6): HFS01_21740 [QQI62904.1]; HFS01_17130 (MltF) [QQI62065.1]; HFS01_18040 (IagB) [QQI62226.1]; HFS01_19275 (MltC) [QQI62462.1]; HFS01_10440 (EmtA) [QQI60854.1]; HFS01_03775 (SltY) [QQI59631.1]
GH23+CBM50+CBM50 (1): HFS01_05250 (MltD) [QQI59906.1]
GH24 (3): HFS01_08920 [QQI60572.1]; HFS01_20060 [QQI62605.1]; HFS01_01200 (fragment) [QQI59155.1]
GH31 (3): HFS01_22705 [QQI63077.1]; HFS01_00465 (YicI) [QQI59016.1]; HFS01_04075 [QQI59690.1]
GH33 (1): HFS01_13465 [QQI61408.1]
GH37 (2): HFS01_01210 (TreF) [QQI59157.1]; HFS01_10455 [QQI63318.1]
GH43 (1): HFS01_04620 [QQI59792.1]
GH73 (2): HFS01_00885 [QQI59097.1]; HFS01_13815 (FlgJ) [QQI61471.1]
GH77 (1): HFS01_01670 (MalQ) [QQI59243.1]
GH102 (1): HFS01_18655 (MltA) [QQI62345.1]
GH103 (1): HFS01_17810 (MltB) [QQI62181.1]
GH105 (1): HFS01_09885 [QQI60747.1]
GH108 (1): HFS01_03945 [QQI59664.1]
GH186 (2): HFS01_13975 (MdoG) [QQI61502.1]; HFS01_11445 [QQI61040.1]
GHnc (3): HFS01_00185 [QQI58965.1]; HFS01_03325 [QQI59551.1]; HFS01_13730 (YceG) [QQI61455.1]
GT1 (1): HFS01_17520 (IroB) [QQI62131.1]
GT2 (11): HFS01_00670 [QQI59055.1]; HFS01_21810 [QQI62918.1]; HFS01_14760 (WcaE) [QQI61634.1]; HFS01_14660 [QQI61615.1]; HFS01_15700 (ArnC) [QQI61804.1]; HFS01_01130 (BcsA) [QQI59142.1]; HFS01_14780 (WcaA) [QQI61638.1]; HFS01_07630 [QQI60341.1]; HFS01_07650 [QQI60345.1]; HFS01_06815 [QQI60195.1]; HFS01_13970 (MdoH) [QQI61501.1]
GT4 (8): HFS01_14665 [QQI61616.1]; HFS01_00610 (WaaB) [QQI59043.1]; HFS01_00635 [QQI59048.1]; HFS01_07635 [QQI60342.1]; HFS01_14705 (WcaL) [QQI61623.1]; HFS01_00595 [QQI59041.1]; HFS01_14770 (WcaC) [QQI61636.1]; HFS01_14735 (WcaI) [QQI61629.1]
GT5 (1): HFS01_01570 (GlgA) [QQI59224.1]
GT8 (2): HFS01_00615 (WaaO) [QQI59044.1]; HFS01_00620 (RfaJ) [QQI59045.1]
GT9 (3): HFS01_00590 (RfaQ) [QQI59040.1]; HFS01_00650 (RfaF) [QQI59051.1]; HFS01_00645 (RfaC) [QQI59050.1]
GT19 (1): HFS01_05095 (LpxB) [QQI59881.1]
GT20 (1): HFS01_09800 (OtsA) [QQI60731.1]
GT26 (1): HFS01_23150 (RffM) [QQI63151.1]
GT28 (1): HFS01_04510 (MurG) [QQI59770.1]
GT30 (1): HFS01_00585 (WaaA) [QQI59039.1]
GT35 (2): HFS01_01665 (MalP) [QQI59242.1]; HFS01_01575 (GlgP) [QQI59225.1]
GT51 (4): HFS01_04900 (MrcB) [QQI59844.1]; HFS01_16945 (PbpC) [QQI62029.1]; HFS01_02610 (MtgA) [QQI59418.1]; HFS01_01770 (MrcA) [QQI59263.1]
GT56 (1): HFS01_23160 [QQI63153.1]
GT73 (1): HFS01_00630 (WaaZ) [QQI59047.1]
GT83 (1): HFS01_15715 (ArnT) [QQI61807.1]
GT119 (2): HFS01_04505 (FtsW) [QQI59769.1]; HFS01_07220 (MrdB) [QQI60269.1]
GT120 (1): HFS01_23155 (WzyE) [QQI63152.1]
GT121 (1): HFS01_00640 (RfaL) [QQI59049.1]
GTnc (2): HFS01_07655 [QQI60346.1]; HFS01_08965 [QQI60580.1]
CE8 (1): HFS01_07915 [QQI60389.1]
CE9 (1): HFS01_07440 (NagA) [QQI60305.1]
CE11 (1): HFS01_04540 (LpxC) [QQI59776.1]
CBM34+GH13 (1): HFS01_06045 (MalZ) [QQI60045.1]
CBM48+GH13 (4): HFS01_01555 (GlgB) [QQI59221.1]; HFS01_11765 (TreZ) [QQI61100.1]; HFS01_01560 (GlgX) [QQI59222.1]; HFS01_11775 (GlgX) [QQI61102.1]
CBM50 (4): HFS01_18895 [QQI62388.1]; HFS01_17625 (LysM) [QQI62151.1]; HFS01_18295 (NlpD) [QQI62274.1]; HFS01_09990 (MepM) [QQI60768.1]

Name of this entry: Salmonella enterica subsp. enterica serovar Senftenberg CVM 24355.